Bglap3
Organism: Mus musculus (translated from human by orthology)
Evidence: text mining, prediction, high-throughput screens or automatic expansion of pathway diagrams; not curated as such by hand
Identifier: P54615
Protein name: Osteocalcin-related protein

Text-mined or predicted regulation:
- Sp1 induces transcription of Bglap3 [ExTRI, GEREDB; PMID 11684680, 12700237, 21820092, 8055923, 8910434]
- Sp3 (Transcription factor Sp3) induces transcription of Bglap3 [ExTRI; PMID 11472836, 12700237, 21820092]
- Cebpg (CCAAT/enhancer-binding protein gamma) induces transcription of Bglap3 [ExTRI; PMID 11668178, 15713650]
- Ncoa1 (Nuclear receptor coactivator 1) induces transcription of Bglap3 [ExTRI; PMID 17218095, 17786964]
- Nfatc1 represses transcription of Bglap3 [ExTRI, GEREDB; PMID 16041384, 19463978]
- Runx1 induces transcription of Bglap3 [ExTRI, GEREDB; PMID 8537354, 8643513]
- Smad1 (SMAD family member 1) induces transcription of Bglap3 [ExTRI, GEREDB; PMID 12082094, 12151083]
- Tbp (TATA-box-binding protein) induces transcription of Bglap3 [ExTRI; PMID 9303434, 9388207]
- Tbx15 (T-box transcription factor TBX15) induces transcription of Bglap3 [ExTRI; PMID 23092676, 9819228]
- Ar (Androgen receptor) induces transcription of Bglap3 [GEREDB; PMID 19389811]
- Crebzf (CREB/ATF bZIP transcription factor) induces transcription of Bglap3 [ExTRI; PMID 24389415]
- Crem (cAMP-responsive element modulator) induces transcription of Bglap3 [ExTRI; PMID 18460422]
- Ddit3 (DDIT3 upstream open reading frame protein) represses transcription of Bglap3 [GEREDB; PMID 16880521]
- Ddit3 (DNA damage-inducible transcript 3 protein) represses transcription of Bglap3 [GEREDB; PMID 16880521]
- Dmtf1 (Cyclin-D-binding Myb-like transcription factor 1) induces transcription of Bglap3 [ExTRI; PMID 18974605]
- Egr2 (E3 SUMO-protein ligase EGR2) induces transcription of Bglap3 [ExTRI; PMID 15751078]
- Esr1 (Estrogen receptor) induces transcription of Bglap3 [ExTRI; PMID 16705189]
- Foxq1 (Forkhead box protein Q1) induces transcription of Bglap3 [ExTRI; PMID 9231754]
- Glis3 induces transcription of Bglap3 [GEREDB; PMID 17488195]
- Hes1 (Transcription factor HES-1) induces transcription of Bglap3 [ExTRI; PMID 19670267]
- Hivep2 (Transcription factor HIVEP2) induces transcription of Bglap3 [ExTRI, GEREDB; PMID 17311925]
- Hr induces transcription of Bglap3 [ExTRI; PMID 22732553]
- Kat7 (Histone acetyltransferase KAT7) induces transcription of Bglap3 [ExTRI; PMID 12697832]
- Kdm5a (Lysine-specific demethylase 5A) induces transcription of Bglap3 [ExTRI; PMID 21604327]
- Nr2c2 (Nuclear receptor subfamily 2 group C member 2) induces transcription of Bglap3 [ExTRI; PMID 22676849]
- Rela (Transcription factor p65) induces transcription of Bglap3 [ExTRI; PMID 15211579]
- Rora (Nuclear receptor ROR-alpha) induces transcription of Bglap3 [ExTRI; PMID 10900268]
- Smad2 (SMAD family member 2) represses transcription of Bglap3 [GEREDB; PMID 9812998]
- Smad5 (SMAD family member 5) induces transcription of Bglap3 [GEREDB; PMID 12082094]
- Smad9 (SMAD family member 9) induces transcription of Bglap3 [GEREDB; PMID 12082094]
- Spi1 (Transcription factor PU.1) induces transcription of Bglap3 [ExTRI; PMID 10022617]
- Tbx3 (T-box transcription factor TBX3) represses transcription of Bglap3 [GEREDB; PMID 19115250]
- Zbtb16 represses transcription of Bglap3 [GEREDB; PMID 16547399]
- Zbtb17 (Zinc finger and BTB domain-containing protein 17) induces transcription of Bglap3 [ExTRI; PMID 9256341]
- Zbtb32 induces transcription of Bglap3 [GEREDB; PMID 17171645]
- Zfp384 represses transcription of Bglap3 [ExTRI, GEREDB; PMID 12023967]